Organism: Sequoiadendron giganteum
Source: MapMan bin assignment (PLAZA 5.0)

Subgroup 1 (1):
SEGI_18692

Subgroup 2 (4):
SEGI_27644 SEGI_10755 SEGI_26949 SEGI_32550

MapMan bin: Cell wall organisation > hemicellulose > heteromannan > biosynthesis > mannan synthase activities
Identifier: 21.2.3.1.1
Parent bin: Cell wall organisation > hemicellulose > heteromannan > biosynthesis
Child terms with annotated genes: Cell wall organisation > hemicellulose > heteromannan > biosynthesis > mannan synthase activities > mannan synthase (CSLA) (1); Cell wall organisation > hemicellulose > heteromannan > biosynthesis > mannan synthase activities > mannan synthase (CSLD) (4)
